Path2Models BMID000000142187: Glutathione metabolism
Organism: Clavibacter michiganensis subsp. nebraskensis NCPPB 2581
10 reactions and 10 genes.
The model assigns no subsystems; reactions are grouped by the KEGG pathway of their KEGG reaction, so a group may be only a fragment of its pathway. Arrows are two-way because the pipeline did not curate directions.

1. 6-phospho-D-gluconate:NADP+ 2-oxidoreductase (decarboxylating) (MNXR2793_i), EC 1.1.1.-, 1.1.1.44
   CO(2) + D-ribulose 5-phosphate(2-) + NADPH ⇌ 6-phosphonatooxy-D-gluconate + NADP(+)  (intracellular)
   Genes: gnd or gnd

2. D-glucose-6-phosphate:NADP+ 1-oxidoreductase (MNXR2456_i), EC 1.1.1.49
   H(+) + 6-O-phosphono-D-glucono-1,5-lactone + NADPH ⇌ NADP(+) + beta-D-glucose 6-phosphate(2-)  (intracellular)
   Genes: CMN_RS05070 or CMN_RS07360 or zwf

3. Isocitrate:NADP+ oxidoreductase (decarboxylating) (MNXR31729_i), EC 1.1.1.42
   CO(2) + 2-oxoglutarate + NADPH ⇌ NADP(+) + isocitrate(3-)  (intracellular)
   Genes: CMN_RS12320

4. glutathione:NADP+ oxidoreductase (MNXR2826_i), EC 1.6.4.2, 1.8.1.7
   H(+) + glutathione disulfide(2-) + NADPH ⇌ NADP(+) + 2 glutathione  (intracellular)
   Genes: CMN_RS09200

5. glutathione:hydrogen-peroxide oxidoreductase (MNXR2828_i), EC 1.11.1.9
   hydrogen peroxide + 2 glutathione ⇌ glutathione disulfide(2-) + 2 H2O  (intracellular)
   Genes: CMN_RS08915

6. glutathione gamma-glutamylaminopeptidase (MNXR31648_i), EC 2.3.2.2, 3.4.11.4, 3.4.19.13
   H2O + glutathione ⇌ L-cysteinylglycine + L-glutamate  (intracellular)
   Genes: CMN_RS09420

7. L-cysteinylglycine dipeptidase (MNXR718_i), EC 3.4.11.1, 3.4.11.2, 3.4.11.23, 3.4.13.-, 3.4.13.18, 3.4.13.3
   H2O + L-cysteinylglycine ⇌ glycine + L-cysteine zwitterion  (intracellular)
   Genes: pepN or CMN_RS08000

8. R04951 (MNXR15854_i), EC 3.4.11.1, 3.4.11.2, 3.4.11.23, 3.4.13.-
   H2O + R-S-Cysteinylglycine ⇌ S-alkyl-L-cysteine + glycine  (intracellular)
   Genes: pepN or CMN_RS08000

9. glutathione:L-amino-acid 5-glutamyltransferase (MNXR54737_i), EC 2.3.2.2
   H(+) + an L-amino acid + glutathione ⇌ 5-L-glutamyl amino acid + L-cysteinylglycine  (intracellular)
   Genes: CMN_RS09420

10. (5-Glutamyl)-peptide:amino-acid 5-glutamyltransferase (MNXR48635_i), EC 2.3.2.2
   H2O + R-S-Glutathione ⇌ H(+) + R-S-Cysteinylglycine + L-glutamate  (intracellular)
   Genes: CMN_RS09420

Genes: gnd, CMN_RS05070, CMN_RS07360, zwf, pepN, CMN_RS08000, CMN_RS09420, CMN_RS08915, CMN_RS12320, CMN_RS09200